Menaquinone biosynthesis in Chryseobacterium bernardetii

Class: Quinol/quinone metabolism. Proteins placed by automatic annotation (unreviewed entries).

Sub-pathway: menaquinol from 1,4-dihydroxy-2-naphthoate
Step 1 of 2: 1,4-dihydroxy-2-naphthoate polyprenyltransferase (EC 2.5.1.74). Genes: menA (EG339_18855, A0A3G6TFE7)
  an all-trans-polyprenyl diphosphate + 1,4-dihydroxy-2-naphthoate + H(+) = a 2-demethylmenaquinol + CO2 + diphosphate [RHEA:26478]
Step 2 of 2: demethylmenaquinone methyltransferase (EC 2.1.1.163). Genes: ubiE (EG339_14315, A0A3G6U7R1)
  a 2-demethylmenaquinol + S-adenosyl-L-methionine = a menaquinol + S-adenosyl-L-homocysteine + H(+) [RHEA:42640]

Not placed at a step:
Member: 2-succinyl-5-enolpyruvyl-6-hydroxy-3-cyclohexene-1-carboxylic-acid synthase (EC 2.2.1.9). Genes: menD (EG339_04970, A0A3G6T884)
  isochorismate + 2-oxoglutarate + H(+) = 5-enolpyruvoyl-6-hydroxy-2-succinyl-cyclohex-3-ene-1-carboxylate + CO2 [RHEA:25593]
Member: 1,4-dihydroxy-2-naphthoyl-CoA synthase (EC 4.1.3.36). Genes: menB (EG339_18860, A0A3G6TK68)
  2-succinylbenzoyl-CoA + H(+) = 1,4-dihydroxy-2-naphthoyl-CoA + H2O [RHEA:26562]
